A KEGG organism pathway
Organism: Bacteroides caecimuris (Prokaryotes > Bacteria > Bacteroidota > Bacteroides)
Genes are placed on KEGG's reference pathway by orthology. The organism may not use every step.
Only part of this genome's gene assignments is listed here.

[Genes]
  A4V03_08445: NAD-dependent DNA ligase LigA [K01972; EC 6.5.1.2]
  A4V03_09790: replicative DNA helicase [K02314; EC 5.6.2.3]
  A4V03_11815: replicative DNA helicase [K02314; EC 5.6.2.3]
  A4V03_01620: DNA primase [K02316; EC 2.7.7.101]
  A4V03_18635: DNA polymerase I [K02335; EC 2.7.7.7]
  A4V03_14100: DNA polymerase III subunit alpha [K02337; EC 2.7.7.7]
  A4V03_11020: DNA polymerase III subunit beta [K02338; EC 2.7.7.7]
  A4V03_08470: DNA polymerase III subunit delta [K02340; EC 2.7.7.7]
  A4V03_01100: DNA polymerase III subunit delta [K02341; EC 2.7.7.7]
  A4V03_11015: DNA polymerase III subunit epsilon [K02342; EC 2.7.7.7]
  A4V03_11255: DNA polymerase III subunit epsilon [K02342; EC 2.7.7.7]
  A4V03_12110: DNA polymerase III subunit gamma\/tau [K02343; EC 2.7.7.7]
  A4V03_19340: ribonuclease H [K03469; EC 3.1.26.4]
  A4V03_19465: ribonuclease HII [K03470; EC 3.1.26.4]

Name of this pathway: DNA replication - Bacteroides caecimuris
KEGG pathway bcae03030
Class: Genetic Information Processing > Replication and repair
